7-cyano-7-deazaguanine biosynthesis in Haloactinopolyspora alba

Class: Purine metabolism. Proteins placed by automatic annotation (unreviewed entries).

Member: 6-carboxytetrahydropterin synthase (EC 4.1.2.50). Genes: CLV30_12840 (A0A2P8DF17)
  7,8-dihydroneopterin 3'-triphosphate + H2O = 6-carboxy-5,6,7,8-tetrahydropterin + triphosphate + acetaldehyde + 2 H(+) [RHEA:27966]
Member: 7-carboxy-7-deazaguanine synthase (EC 4.3.99.3). Genes: queE (CLV30_12839, A0A2P8DF21)
  6-carboxy-5,6,7,8-tetrahydropterin + H(+) = 7-carboxy-7-carbaguanine + NH4(+) [RHEA:27974]
